indole-3-acetate activation I

Organism: Chromochloris zofingiensis
Source: CzofingiensisCyc enzyme list, placed on PMN pathways by enzyme name (computationally predicted pathway/genome database)

Steps:
1. indole-3-acetyl-L-leucine + H2O => (indol-3-yl)acetate + L-leucine (EC 3.5.1; RXN-2982)
   no enzyme is linked to this step in the database
2. indole-3-acetyl-L-alanine + H2O => (indol-3-yl)acetate + L-alanine (EC 3.5.1; RXN-2981)
   enzyme: indole-3-acetyl-L-alanine hydrolase, encoded by Cz11g10220

Genes (1): Cz11g10220

Identifier: PWY-1822
Synonyms: IAA biosynthesis from amide-conjugates; IAA biosynthesis from conjugates; IAA deconjugation; indole-3-acetic acid biosynthesis from conjugates; indole-3-acetic acid biosynthesis from amide-conjugates; IAA activation I
Pathway class: Metabolite Activation
Evidence in the reference record: experimental
References: PMID 7792599, 10072397

Summary (from the reference record of this pathway):
In addition to de novo synthesis, IAA could be released from its conjugates. In Arabidopsis, the naturally occurring IAA amide conjugates, IAA-leu and IAA-ala have been reported hydrolyzed to release free IAA.
